Galactose metabolism in Acinetobacter dispersus

Class: Carbohydrate metabolism. Proteins placed by automatic annotation (unreviewed entries).

Member: UDP-glucose 4-epimerase (EC 5.1.3.2). Genes: F904_01321 (N9MM06)
  UDP-alpha-D-glucose = UDP-alpha-D-galactose [RHEA:22168]
